Organism: Helianthus annuus
Source: MapMan bin assignment (PLAZA 5.0)

Genes assigned to this bin (1):
- HanXRQChr17g0534991

MapMan bin: Cytoskeleton organisation > plastid movement > actin filament-bundling factor (THRUMIN)
Identifier: 20.5.3
Parent bin: Cytoskeleton organisation > plastid movement
